# Chromatin organisation > DNA methylation

Organism: Fragaria vesca
Source: MapMan bin assignment (PLAZA 5.0)

Chromatin organisation > DNA methylation > RNA-directed DNA methylation (RdDM) pathway (43):
FvH4_5g28960 FvH4_5g27270 FvH4_7g22690 FvH4_2g20121 FvH4_6g50980 FvH4_4g00760 FvH4_2g07790 FvH4_5g05070 FvH4_2g09760 FvH4_6g30300 FvH4_6g51110 FvH4_1g07250 FvH4_3g27260 FvH4_3g11980 FvH4_2g35340 FvH4_2g18930 FvH4_2g10320 FvH4_6g28780 FvH4_6g30450 FvH4_1g25920 FvH4_5g08810 FvH4_3g19120 FvH4_7g25190 FvH4_7g04840 FvH4_7g07980
FvH4_6g32282 FvH4_1g12391 FvH4_6g42820 FvH4_4g08050 FvH4_5g32450 FvH4_4g08040 FvH4_4g13080 FvH4_6g24040 FvH4_5g35420 FvH4_4g23220 FvH4_1g12170 FvH4_2g30780 FvH4_3g36250 FvH4_5g23140 FvH4_3g23250 FvH4_7g18411 FvH4_7g31551 FvH4_6g42040

Chromatin organisation > DNA methylation > RNA-independent DNA methylation (17):
- FvH4_2g36260
- FvH4_4g02900
- FvH4_5g24020
- FvH4_3g23690
- FvH4_1g28290
- FvH4_4g03700
- FvH4_1g10300
- FvH4_4g22630
- FvH4_6g30540
- FvH4_5g23610
- FvH4_5g09600
- FvH4_3g19240
- FvH4_1g13430
- FvH4_4g02890
- FvH4_1g00970
- FvH4_4g10720
- FvH4_2g39560

Chromatin organisation > DNA methylation > ROS1-mediated DNA demethylation (13):
FvH4_3g35002, FvH4_6g07060, FvH4_3g18560, FvH4_6g24480, FvH4_5g29900, FvH4_5g12830, FvH4_2g10170, FvH4_3g22520, FvH4_2g36510, FvH4_3g04410, FvH4_5g26010, FvH4_3g35010, FvH4_6g17860

Chromatin organisation > DNA methylation > cytosine methylation reader activities (5):
- FvH4_3g36180
- FvH4_2g24220
- FvH4_4g06240
- FvH4_6g29820
- FvH4_1g03020

Identifier: 12.5
Parent bin: Chromatin organisation
Child terms with annotated genes: Chromatin organisation > DNA methylation > RNA-directed DNA methylation (RdDM) pathway (43); Chromatin organisation > DNA methylation > RNA-independent DNA methylation (17); Chromatin organisation > DNA methylation > ROS1-mediated DNA demethylation (13); Chromatin organisation > DNA methylation > cytosine methylation reader activities (5)
